L-leucine biosynthesis in Endobacter medicaginis

Class: Amino-acid biosynthesis. Proteins placed by automatic annotation (unreviewed entries).

Sub-pathway: L-leucine from 3-methyl-2-oxobutanoate
Step 1 of 4: 2-isopropylmalate synthase (EC 2.3.3.13). Genes: leuA (FHR90_000639, A0A839UVZ2)
  3-methyl-2-oxobutanoate + acetyl-CoA + H2O = (2S)-2-isopropylmalate + CoA + H(+) [RHEA:21524]
Step 2 of 4: 3-isopropylmalate dehydratase (EC 4.2.1.33). Genes: leuC (FHR90_001810, A0A839UUM8), leuD (FHR90_001811, A0A839V373)
  (2R,3S)-3-isopropylmalate = (2S)-2-isopropylmalate [RHEA:32287]
Step 3 of 4: 3-isopropylmalate dehydrogenase (EC 1.1.1.85). Genes: leuB (FHR90_001812, A0A839V0N3)
  (2R,3S)-3-isopropylmalate + NAD(+) = 4-methyl-2-oxopentanoate + CO2 + NADH [RHEA:32271]
Step 4 of 4: branched-chain-amino-acid transaminase (EC 2.6.1.42). Genes: ilvE (FHR90_001290, A0A839UUK0)
  L-isoleucine + 2-oxoglutarate = (S)-3-methyl-2-oxopentanoate + L-glutamate [RHEA:24801]
  L-valine + 2-oxoglutarate = 3-methyl-2-oxobutanoate + L-glutamate [RHEA:24813]
  L-leucine + 2-oxoglutarate = 4-methyl-2-oxopentanoate + L-glutamate [RHEA:18321]
